Pentose phosphate pathway in Galemys pyrenaicus

Class: Carbohydrate degradation. Proteins placed by automatic annotation (unreviewed entries).

Sub-pathway: D-ribose 5-phosphate from D-ribulose 5-phosphate (non-oxidative stage)
Step 1 of 1: ribose-5-phosphate isomerase (EC 5.3.1.6). Genes: J0S82_000409 (A0A8J6DN08)
  aldehydo-D-ribose 5-phosphate = D-ribulose 5-phosphate [RHEA:14657]

Sub-pathway: D-glyceraldehyde 3-phosphate and beta-D-fructose 6-phosphate from D-ribose 5-phosphate and D-xylulose 5-phosphate (non-oxidative stage)
Step 2 of 3: transaldolase (EC 2.2.1.2). Genes: J0S82_006587 (A0A8J6AC63)
  D-sedoheptulose 7-phosphate + D-glyceraldehyde 3-phosphate = D-erythrose 4-phosphate + beta-D-fructose 6-phosphate [RHEA:17053]

Sub-pathway: D-ribulose 5-phosphate from D-glucose 6-phosphate (oxidative stage)
Step 1 of 3: glucose-6-phosphate dehydrogenase (NADP(+)) (EC 1.1.1.49); glucose-6-phosphate dehydrogenase [NAD(P)(+)] (EC 1.1.1.363). Genes: J0S82_020404 (A0A8J6DMR9)
  D-glucose 6-phosphate + NADP(+) = 6-phospho-D-glucono-1,5-lactone + NADPH + H(+) [RHEA:15841]
Step 2 of 3: 6-phosphogluconolactonase (EC 3.1.1.31). Genes: J0S82_009247 (A0A8J6AF92)
  6-phospho-D-glucono-1,5-lactone + H2O = 6-phospho-D-gluconate + H(+) [RHEA:12556]
Step 2 of 3: 6-phosphogluconolactonase (EC 3.1.1.31); glucose-6-phosphate dehydrogenase (NADP(+)) (EC 1.1.1.49); glucose-6-phosphate dehydrogenase [NAD(P)(+)] (EC 1.1.1.363); glucose 1-dehydrogenase [NAD(P)(+)] (EC 1.1.1.47). Genes: J0S82_016304 (A0A8J5ZQ88)
  6-phospho-D-glucono-1,5-lactone + H2O = 6-phospho-D-gluconate + H(+) [RHEA:12556]
  D-glucose 6-phosphate + NADP(+) = 6-phospho-D-glucono-1,5-lactone + NADPH + H(+) [RHEA:15841]
  D-glucose 6-phosphate + NAD(+) = 6-phospho-D-glucono-1,5-lactone + NADH + H(+) [RHEA:38215]
  D-glucose 6-sulfate + NADP(+) = 6-sulfo-D-glucono-1,5-lactone + NADPH + H(+) [RHEA:62080]
  D-galactose 6-phosphate + NADP(+) = 6-phospho-D-galactono-1,5-lactone + NADPH + H(+) [RHEA:62072]
  D-glucosamine 6-phosphate + NADP(+) = 2-amino-2-deoxy-6-phospho-D-glucono-1,5-lactone + NADPH + 2 H(+) [RHEA:62088]
  D-glucose + NAD(+) = D-glucono-1,5-lactone + NADH + H(+) [RHEA:14293]
  D-galactose 6-phosphate + NAD(+) = 6-phospho-D-galactono-1,5-lactone + NADH + H(+) [RHEA:62076]
  2-deoxy-D-glucose 6-phosphate + NAD(+) = 2-deoxy-6-phospho-D-glucono-1,5-lactone + NADH + H(+) [RHEA:62064]
  2-deoxy-D-glucose 6-phosphate + NADP(+) = 2-deoxy-6-phospho-D-glucono-1,5-lactone + NADPH + H(+) [RHEA:62068]
  D-glucose + NADP(+) = D-glucono-1,5-lactone + NADPH + H(+) [RHEA:14405]
Step 3 of 3: phosphogluconate dehydrogenase (NADP(+)-dependent, decarboxylating) (EC 1.1.1.44). Genes: J0S82_016313 (A0A8J6DEG5)
  6-phospho-D-gluconate + NADP(+) = D-ribulose 5-phosphate + CO2 + NADPH [RHEA:10116]

Not placed at a step:
Other members. Genes: J0S82_008633 (A0A8J5ZX63), J0S82_002159 (A0A8J6A565), J0S82_008758 (A0A8J6AHJ6), J0S82_017732 (A0A8J6DY72)
